DNA replication in Actinoplanes xinjiangensis

Class: Genetic information processing. Proteins placed by automatic annotation (unreviewed entries).

Member: ribonucleoside-diphosphate reductase (EC 1.17.4.1). Genes: BC793_112221 (A0A316F9B4), BC793_112220 (A0A316FAP1)
  a 2'-deoxyribonucleoside 5'-diphosphate + [thioredoxin]-disulfide + H2O = a ribonucleoside 5'-diphosphate + [thioredoxin]-dithiol [RHEA:23252]
